# Terpenoid backbone biosynthesis - Limnospira platensis
KEGG pathway arp00900
Organism: Limnospira platensis (Prokaryotes > Bacteria > Cyanobacteriota > Limnospira)
The steps and any description are KEGG's general ones. This genome's genes are matched to them by orthology.
Class: Metabolism > Metabolism of terpenoids and polyketides

Terpenoids, also known as isoprenoids, are a large class of natural products consisting of isoprene (C5) units. There are two biosynthetic pathways, the mevalonate pathway and the non-mevalonate pathway or the MEP/DOXP pathway, for the terpenoid building blocks: isopentenyl diphosphate (IPP) and dimethylallyl diphosphate (DMAPP). The action of prenyltransferases then generates higher-order building blocks: geranyl diphosphate (GPP), farsenyl diphosphate (FPP), and geranylgeranyl diphosphate (GGPP), which are the precursors of monoterpenoids (C10), sesquiterpenoids (C15), and diterpenoids (C20), respectively. Condensation of these building blocks gives rise to the precursors of sterols (C30) and carotenoids (C40). The MEP/DOXP pathway is absent in higher animals and fungi, but in green plants the MEP/DOXP and mevalonate pathways co-exist in separate cellular compartments. The MEP/DOXP pathway, operating in the plastids, is responsible for the formation of essential oil monoterpenes and linalyl acetate, some sesquiterpenes, diterpenes, and carotenoids and phytol. The mevalonate pathway, operating in the cytosol, gives rise to triterpenes, sterols, and most sesquiterpenes.

## C5 isoprenoid biosynthesis, non-mevalonate pathway (module M00096, complete in this genome)
(1) D-Glyceraldehyde 3-phosphate + Pyruvate <=> 1-Deoxy-D-xylulose 5-phosphate. Pyruvate + D-Glyceraldehyde 3-phosphate <=> 1-Deoxy-D-xylulose 5-phosphate + CO2 (R05636, EC 2.2.1.7). Catalysed by 1-deoxy-D-xylulose-5-phosphate synthase: dxs (NIES39_K03410).
(2) 1-Deoxy-D-xylulose 5-phosphate => 2-C-Methyl-D-erythritol 4-phosphate. 2-C-Methyl-D-erythritol 4-phosphate + NADP+ <=> 1-Deoxy-D-xylulose 5-phosphate + NADPH + H+ (R05688, EC 1.1.1.267). Catalysed by 1-deoxy-D-xylulose-5-phosphate reductoisomerase: dxr (NIES39_L04920).
(3) 2-C-Methyl-D-erythritol 4-phosphate => 4-(Cytidine 5'-diphospho)-2-C-methyl-D-erythritol. 2-C-Methyl-D-erythritol 4-phosphate + CTP <=> 4-(Cytidine 5'-diphospho)-2-C-methyl-D-erythritol + Diphosphate (R05633, EC 2.7.7.60). Catalysed by 2-C-methyl-D-erythritol 4-phosphate cytidylyltransferase: ispD (NIES39_O06690).
(4) 4-(Cytidine 5'-diphospho)-2-C-methyl-D-erythritol => 2-Phospho-4-(cytidine 5'-diphospho)-2-C-methyl-D-erythritol. 4-(Cytidine 5'-diphospho)-2-C-methyl-D-erythritol + ATP <=> 2-Phospho-4-(cytidine 5'-diphospho)-2-C-methyl-D-erythritol + ADP (R05634, EC 2.7.1.148). Catalysed by 4-diphosphocytidyl-2-C-methyl-D-erythritol kinase: ispE (NIES39_D07310).
(5) 2-Phospho-4-(cytidine 5'-diphospho)-2-C-methyl-D-erythritol => 2-C-Methyl-D-erythritol 2,4-cyclodiphosphate. 2-Phospho-4-(cytidine 5'-diphospho)-2-C-methyl-D-erythritol <=> 2-C-Methyl-D-erythritol 2,4-cyclodiphosphate + CMP (R05637, EC 4.6.1.12). Catalysed by 2-C-methyl-D-erythritol 2,4-cyclodiphosphate synthase: ispF (NIES39_G01160).
(6) 2-C-Methyl-D-erythritol 2,4-cyclodiphosphate => 1-Hydroxy-2-methyl-2-butenyl 4-diphosphate. 2-C-Methyl-D-erythritol 2,4-cyclodiphosphate + 2 Reduced ferredoxin <=> 1-Hydroxy-2-methyl-2-butenyl 4-diphosphate + H2O + 2 Oxidized ferredoxin (R08689, EC 1.17.7.1). Catalysed by (E)-4-hydroxy-3-methylbut-2-enyl-diphosphate synthase: ispG (NIES39_A07760). Alternatively: 1-Hydroxy-2-methyl-2-butenyl 4-diphosphate + H2O + Oxidized flavodoxin <=> 2-C-Methyl-D-erythritol 2,4-cyclodiphosphate + Reduced flavodoxin (R10859, EC 1.17.7.3). Catalysed by (E)-4-hydroxy-3-methylbut-2-enyl-diphosphate synthase: ispG.
(7) 1-Hydroxy-2-methyl-2-butenyl 4-diphosphate => Isopentenyl diphosphate. 1-Hydroxy-2-methyl-2-butenyl 4-diphosphate + 2 Reduced ferredoxin + 2 H+ <=> Isopentenyl diphosphate + 2 Oxidized ferredoxin + H2O (R05884, EC 1.17.7.4). Catalysed by 4-hydroxy-3-methylbut-2-en-1-yl diphosphate reductase: lytB (NIES39_F00570).
(8) Isopentenyl diphosphate <=> Dimethylallyl diphosphate (R01123, EC 5.3.3.2). Catalysed by isopentenyl-diphosphate Delta-isomerase: NIES39_K05050.

## C10-C20 isoprenoid biosynthesis, bacteria (module M00364, complete in this genome)
(1) Dimethylallyl diphosphate + Isopentenyl diphosphate => Geranyl diphosphate. Dimethylallyl diphosphate + Isopentenyl diphosphate <=> Diphosphate + Geranyl diphosphate (R01658, EC 2.5.1.1). Catalysed by geranylgeranyl diphosphate synthase, type II: crtE (NIES39_J00820), NIES39_K03680.
(2) Geranyl diphosphate + Isopentenyl diphosphate => trans,trans-Farnesyl diphosphate. Geranyl diphosphate + Isopentenyl diphosphate <=> Diphosphate + trans,trans-Farnesyl diphosphate (R02003, EC 2.5.1.10). Catalysed by geranylgeranyl diphosphate synthase, type II: crtE, NIES39_K03680.
(3) trans,trans-Farnesyl diphosphate + Isopentenyl diphosphate => Geranylgeranyl diphosphate. trans,trans-Farnesyl diphosphate + Isopentenyl diphosphate <=> Diphosphate + Geranylgeranyl diphosphate (R02061, EC 2.5.1.29). Catalysed by geranylgeranyl diphosphate synthase, type II: crtE, NIES39_K03680.

## Further reactions
* Acetyl-CoA <=> Acetoacetyl-CoA. 2 Acetyl-CoA <=> CoA + Acetoacetyl-CoA (R00238, EC 2.3.1.9). Catalysed by acetyl-CoA C-acetyltransferase: NIES39_L00350.
* trans-Anhydromevalonate 5-phosphate => Isopentenyl phosphate. trans-Anhydromevalonate 5-phosphate <=> Isopentenyl phosphate + CO2 (R12895, EC 4.1.1.126). Catalysed by flavin prenyltransferase: ubiX (NIES39_J03820).
* 1-Hydroxy-2-methyl-2-butenyl 4-diphosphate => Dimethylallyl diphosphate. Dimethylallyl diphosphate + 2 Oxidized ferredoxin + H2O <=> 1-Hydroxy-2-methyl-2-butenyl 4-diphosphate + 2 Reduced ferredoxin + 2 H+ (R08210, EC 1.17.7.4). Catalysed by 4-hydroxy-3-methylbut-2-en-1-yl diphosphate reductase: lytB.
* Geranyl diphosphate => all-trans-Nonaprenyl diphosphate. Geranyl diphosphate + 7 Isopentenyl diphosphate <=> all-trans-Nonaprenyl diphosphate + 7 Diphosphate (R09250, EC 2.5.1.84). Catalysed by all-trans-nonaprenyl-diphosphate synthase: sds (NIES39_N00440).
* trans,trans-Farnesyl diphosphate => di-trans,poly-cis-Undecaprenyl diphosphate. trans,trans-Farnesyl diphosphate + 8 Isopentenyl diphosphate <=> di-trans,poly-cis-Undecaprenyl diphosphate + 8 Diphosphate (R06447, EC 2.5.1.31). Catalysed by undecaprenyl diphosphate synthase: uppS (NIES39_D00210).
* Geranylgeranyl diphosphate => Phytyl diphosphate. Geranylgeranyl diphosphate + 3 H+ + 3 NADPH <=> Phytyl diphosphate + 3 NADP+ (R02063, EC 1.3.1.83). Catalysed by geranylgeranyl diphosphate/geranylgeranyl-bacteriochlorophyllide a reductase: chlP (NIES39_E00570).
* Geranylgeranyl diphosphate => all-trans-Nonaprenyl diphosphate. Geranylgeranyl diphosphate + 5 Isopentenyl diphosphate <=> all-trans-Nonaprenyl diphosphate + 5 Diphosphate (R09251, EC 2.5.1.85). Catalysed by all-trans-nonaprenyl-diphosphate synthase: sds.

## Compounds on the reference map, across all species
Pyruvate; Acetyl-CoA; D-Glyceraldehyde 3-phosphate; Isopentenyl diphosphate; Dimethylallyl diphosphate; Acetoacetyl-CoA; Geranyl diphosphate; Geranylgeranyl diphosphate; (S)-3-Hydroxy-3-methylglutaryl-CoA; (R)-Mevalonate; trans,trans-Farnesyl diphosphate; (R)-5-Phosphomevalonate; (2E,6E)-Farnesol; (R)-5-Diphosphomevalonate; all-trans-Hexaprenyl diphosphate; cis-1,4-Polyisoprene; 2-trans,6-trans-Farnesal; all-trans-Nonaprenyl diphosphate; all-trans-Octaprenyl diphosphate; all-trans-Heptaprenyl diphosphate; Protein C-terminal S-farnesyl-L-cysteine; di-trans,poly-cis-Undecaprenyl diphosphate; Protein C-terminal S-farnesyl-L-cysteine methyl ester; Phytyl diphosphate; ditrans,polycis-Polyprenyl diphosphate; Polyprenol; 2-C-Methyl-D-erythritol 4-phosphate; 4-(Cytidine 5'-diphospho)-2-C-methyl-D-erythritol; 2-Phospho-4-(cytidine 5'-diphospho)-2-C-methyl-D-erythritol; 1-Deoxy-D-xylulose 5-phosphate; 2-C-Methyl-D-erythritol 2,4-cyclodiphosphate; 1-Hydroxy-2-methyl-2-butenyl 4-diphosphate; Isoprene; 2-cis,6-trans-Farnesyl diphosphate; all-trans-Decaprenyl diphosphate; trans,octacis-Decaprenyl diphosphate; Farnesylcysteine; 2-cis,6-cis-Farnesyl diphosphate; tritrans,heptacis-Undecaprenyl diphosphate; trans,polycis-Polyprenyl diphosphate; S-Farnesyl protein; trans,trans-Farnesyl phosphate; Isopentenyl phosphate; (R)-Mevalonate 3-phosphate; (R)-Mevalonate 3,5-bisphosphate; trans-Anhydromevalonate 5-phosphate

## Modules complete in this genome
* C10-C20 isoprenoid biosynthesis, bacteria (M00364)
* C5 isoprenoid biosynthesis, non-mevalonate pathway (M00096)

## Related pathways
* Glycolysis / Gluconeogenesis; Ubiquinone and other terpenoid-quinone biosynthesis; Cysteine and methionine metabolism; Carotenoid biosynthesis
